Pfuscoglaucum (Penicillium-GEMs): Benzoate degradation
Organism: Penicillium fuscoglaucum
3 reactions and 3 genes.
The model file names no subsystems; reactions are grouped by the subsystem or pathway that their identifiers have in BiGG, VMH, KEGG or MetaCyc, so a group may be only a fragment of its pathway.

1. no name CARBOXY-CISCIS-MUCONATE-CYCLASE-RXN (CARBOXY-CISCIS-MUCONATE-CYCLASE-RXN)
   3-carboxy-2,5-dihydro-5-oxofuran-2-acetate <-> H+ + 3-carboxy-cis,cis-muconate  (CCO-CYTOSOL)
   Genes: PfusFM041S119-1g12077

2. no name O-PYROCATECHUATE-DECARBOXYLASE-RXN (O-PYROCATECHUATE-DECARBOXYLASE-RXN)
   2,3-dihydroxybenzoate + H+ <-> catechol + CO2  (CCO-CYTOSOL)
   Genes: PfusFM041S011-2g02664

3. no name _3-HYDROXYBUTYRYL-COA-DEHYDROGENASE-RXN (3-HYDROXYBUTYRYL-COA-DEHYDROGENASE-RXN)
   NADPH + H+ + acetoacetyl-CoA -> (S)-3-hydroxybutanoyl-CoA + NADP+  (CCO-CYTOSOL)
   Genes: PfusFM041S029-1g05563

Genes: PfusFM041S119-1g12077, PfusFM041S011-2g02664, PfusFM041S029-1g05563